Gluconeogenesis in Promethearchaeum syntrophicum

Genome GCF_008000775.1 (Asgardarchaeota); 3 of 6 orthologous groups present.

- PpsA, Phosphoenolpyruvate synthase/pyruvate phosphate dikinase (COG0574; EC 2.7.9.1;EC 2.7.9.2): DSAG12_RS09940 (WP_147663056.1, 881 aa), DSAG12_RS09945 (WP_147663057.1, 993 aa), DSAG12_RS18810 (WP_147664841.1, 892 aa), DSAG12_RS20155 (WP_147661282.1, 827 aa), DSAG12_RS20235 (WP_147664851.1, 793 aa)
  pyruvate + phosphate + ATP = phosphoenolpyruvate + AMP + diphosphate + H(+); pyruvate + ATP + H2O = phosphoenolpyruvate + AMP + phosphate + 2 H(+)
- PckG, Phosphoenolpyruvate carboxykinase, GTP-dependent (COG1274; EC 4.1.1.32): DSAG12_RS08220 (WP_147662731.1, 622 aa)
  oxaloacetate + GTP = phosphoenolpyruvate + GDP + CO2
- SuhB, Archaeal fructose-1,6-bisphosphatase (COG0483; EC 3.1.3.11): DSAG12_RS12490 (WP_162306708.1, 292 aa)
  beta-D-fructose 1,6-bisphosphate + H2O = beta-D-fructose 6-phosphate + phosphate
Not found in this genome: PckA (COG1866), Fbp (COG0158), FbpC (COG3855)
